Valine, leucine and isoleucine degradation in Azoarcus toluclasticus ATCC 700605 MF63
Subsystem of EMBL GEMs Azoarcus toluclasticus ATCC 700605 MF63, a genome-scale metabolic model of Azoarcus toluclasticus ATCC 700605 MF63. It holds 5 reactions and 5 genes.
The model file names no subsystems; reactions are grouped by the subsystem or pathway that their identifiers have in BiGG, VMH, KEGG or MetaCyc, so a group may be only a fragment of its pathway.

reaction | equation | compartment | EC | gene rule | PMID
ECOAH12: 3-hydroxyacyl-CoA dehydratase (3-hydroxyisobutyryl-CoA) (mitochondria) | H2O + 2-Methylprop-2-enoyl-CoA → (S)-3-Hydroxyisobutyryl-CoA | cytosol | 4.2.1.17 | - | -
ECOAH9ir: 2 Methylprop 2 enoyl CoA  2 Methylbut 2 enoyl CoA | H2O + Trans-2-Methylbut-2-enoyl-CoA ⇌ (S)-3-Hydroxy-2-methylbutyryl-CoA | cytosol | 4.2.1.17 | WP_018988705.1 or WP_018990632.1 | -
HACD9: 3 hydroxyacyl CoA dehydrogenase  2 Methylacetoacetyl CoA | NAD+ + (S)-3-Hydroxy-2-methylbutyryl-CoA ⇌ H+ + NADH + 2-Methyl-3-acetoacetyl-CoA | cytosol | 1.1.1.35 | WP_018988345.1 | -
MACCOAT: 2-Methylacetyl-CoA thiolase | CoA + 2-Methyl-3-acetoacetyl-CoA → Acetyl-CoA + Propanoyl-CoA | cytosol | 2.3.1.9 | WP_018988344.1 or WP_018989749.1 | -
OIVD3: 2-oxoisovalerate dehydrogenase (acylating; 3-methyl-2-oxopentanoate) | (S)-3-Methyl-2-oxopentanoate + CoA + NAD+ → CO2 + NADH + 2-Methylbutanoyl-CoA | cytosol | 1.2.1.25 | - | -